Smarcc1
Organism: Rattus norvegicus (translated from human by orthology)
Evidence: text mining, prediction, high-throughput screens or automatic expansion of pathway diagrams; not curated as such by hand
Identifier: A0A8I6AMA8

Text-mined or predicted regulation:
- A6JJR8 acts on Smarcc1 [NetworKIN; PMID 17570479]
- Cdk1 (Cyclin-dependent kinase 1) acts on Smarcc1 [NetworKIN; PMID 17570479]
- Cdk2 acts on Smarcc1 [NetworKIN; PMID 17570479]
- Gsk3b acts on Smarcc1 [NetworKIN; PMID 17570479]
- Rps6ka3 acts on Smarcc1 [NetworKIN; PMID 17570479]
- Smarcc1 induces transcription of Smarcc1 [ExTRI; PMID 15016814, 15923603]
- Sp1 (Transcription factor Sp1) induces transcription of Smarcc1 [ExTRI, GEREDB; PMID 15187086, 16288722]
- A0A8I6APA0 induces transcription of Smarcc1 [ExTRI; PMID 15923603]
- E2f4 regulates transcription of Smarcc1 [HTRIdb, PAZAR, DoRothEA confidence D; PMID 17531812]
- Id3 (DNA-binding protein inhibitor ID-3) induces transcription of Smarcc1 [ExTRI; PMID 15016815]
- Pax3 induces transcription of Smarcc1 [ExTRI; PMID 16288722]
- Sp3 induces transcription of Smarcc1 [ExTRI, GEREDB; PMID 16288722]
- Tcf12 (Transcription factor 12) induces transcription of Smarcc1 [ExTRI; PMID 15016815]
- Tcf3 induces transcription of Smarcc1 [ExTRI; PMID 15016815]
- Transcription factors without a cited paper, each regulates transcription of Smarcc1: A0A0G2K7Q3, A0A8I5ZPH2, A6HID6, Adnp, Snapc4, Terf1, Zeb2 [ReMap, DoRothEA confidence D]; A0A8I5ZMQ8 [ARACNe-GTEx, PAZAR, DoRothEA confidence D]; Ep300 [ENCODE-distal]; Ets1, Fos, Tfap2c [PAZAR, DoRothEA confidence D]; Foxp1 [PAZAR, ReMap, DoRothEA confidence B]; Nrf1 [ENCODE-proximal]